A KEGG organism pathway
Organism: Pseudoalteromonas marina (Prokaryotes > Bacteria > other Gammaproteobacteria > Pseudoalteromonas)
The steps and any description are KEGG's general ones. This genome's genes are matched to them by orthology.

Reaction sequence 1:
Step 1: Phosphatidate => CDP-diacylglycerol. CTP + Phosphatidate <=> Diphosphate + CDP-diacylglycerol (R01799, EC 2.7.7.41). Catalysed by phosphatidate cytidylyltransferase: CPA52_05115.
Step 2: CDP-diacylglycerol => Phosphatidylserine. CDP-diacylglycerol + L-Serine <=> CMP + Phosphatidylserine (R01800, EC 2.7.8.8). Catalysed by CDP-diacylglycerol---serine O-phosphatidyltransferase: pssA (CPA52_09100).
Step 3: Phosphatidylserine => Phosphatidylethanolamine. Phosphatidylserine <=> Phosphatidylethanolamine + CO2 (R02055, EC 4.1.1.65). Catalysed by phosphatidylserine decarboxylase: psd (CPA52_13660).

Further reactions:
* 1,2-Diacyl-sn-glycerol => Phosphatidate. ATP + 1,2-Diacyl-sn-glycerol <=> ADP + Phosphatidate (R02240, EC 2.7.1.107). Catalysed by diacylglycerol kinase (ATP): CPA52_14655.
* Phosphatidylcholine => 1-Acyl-sn-glycero-3-phosphocholine. Phosphatidylcholine + H2O <=> 1-Acyl-sn-glycero-3-phosphocholine + Fatty acid (R01315, EC 3.1.1.4). Catalysed by phospholipase A1/A2: CPA52_01040.
* Phosphatidylcholine => 2-Acyl-sn-glycero-3-phosphocholine. Phosphatidylcholine + H2O <=> 2-Acyl-sn-glycero-3-phosphocholine + Fatty acid (R01316, EC 3.1.1.32). Catalysed by phospholipase A1/A2: CPA52_01040.
* sn-Glycero-3-phosphocholine => sn-Glycerol 3-phosphate + Choline. sn-Glycero-3-phosphocholine + H2O <=> Choline + sn-Glycerol 3-phosphate (R01030, EC 3.1.4.46). Catalysed by glycerophosphoryl diester phosphodiesterase: CPA52_04360, CPA52_13170.
* sn-Glycerol 3-phosphate <=> Glycerone phosphate. sn-Glycerol 3-phosphate + NAD+ <=> Glycerone phosphate + NADH + H+ (R00842, EC 1.1.1.94). Catalysed by glycerol-3-phosphate dehydrogenase (NAD(P)+): CPA52_01990.
* 1-Acyl-sn-glycerol 3-phosphate => Phosphatidate. Phosphatidate + CoA <=> 1-Acyl-sn-glycerol 3-phosphate + Acyl-CoA (R02241, EC 2.3.1.51). Catalysed by 1-acyl-sn-glycerol-3-phosphate acyltransferase: CPA52_02565.
* sn-Glycerol 3-phosphate <=> Glycerone phosphate. sn-Glycerol 3-phosphate + NADP+ <=> Glycerone phosphate + NADPH + H+ (R00844, EC 1.1.1.94). Catalysed by glycerol-3-phosphate dehydrogenase (NAD(P)+): CPA52_01990.
* sn-Glycerol 3-phosphate <=> Glycerone phosphate. sn-Glycerol 3-phosphate + FAD <=> Glycerone phosphate + FADH2 (R00848, EC 1.1.5.3). Catalysed by glycerol-3-phosphate dehydrogenase: CPA52_01150.
* sn-Glycerol 3-phosphate => 1-Acyl-sn-glycerol 3-phosphate. sn-Glycerol 3-phosphate + Acyl-CoA <=> 1-Acyl-sn-glycerol 3-phosphate + CoA (R00851, EC 2.3.1.15). Catalysed by glycerol-3-phosphate O-acyltransferase: CPA52_00830.
* sn-Glycerol 3-phosphate => 1-Acyl-sn-glycerol 3-phosphate. Acyl phosphate + sn-Glycerol 3-phosphate <=> 1-Acyl-sn-glycerol 3-phosphate + Orthophosphate (R12241, EC 2.3.1.275). Catalysed by acyl phosphate:glycerol-3-phosphate acyltransferase: CPA52_03680.
* Phosphatidylserine => 2-Acyl-sn-glycero-3-phosphoserine. Phosphatidylserine + H2O <=> 2-Acyl-sn-glycero-3-phosphoserine + Fatty acid (R04034, EC 3.1.1.32). Catalysed by phospholipase A1/A2: CPA52_01040.
* Phosphatidylethanolamine => 1-Acyl-sn-glycero-3-phosphoethanolamine. Phosphatidylethanolamine + H2O <=> 1-Acyl-sn-glycero-3-phosphoethanolamine + Fatty acid (R02053, EC 3.1.1.4). Catalysed by phospholipase A1/A2: CPA52_01040.
* sn-Glycero-3-phosphoethanolamine => Ethanolamine + sn-Glycerol 3-phosphate. sn-Glycero-3-phosphoethanolamine + H2O <=> Ethanolamine + sn-Glycerol 3-phosphate (R01470, EC 3.1.4.46). Catalysed by glycerophosphoryl diester phosphodiesterase: CPA52_04360, CPA52_13170.
* Phosphatidylethanolamine => 2-Acyl-sn-glycero-3-phosphoethanolamine. Phosphatidylethanolamine + H2O <=> 2-Acyl-sn-glycero-3-phosphoethanolamine + Fatty acid (R02054, EC 3.1.1.32). Catalysed by phospholipase A1/A2: CPA52_01040.
* CDP-diacylglycerol => Phosphatidylglycerophosphate. CDP-diacylglycerol + sn-Glycerol 3-phosphate <=> CMP + Phosphatidylglycerophosphate (R01801, EC 2.7.8.5). Catalysed by CDP-diacylglycerol---glycerol-3-phosphate 3-phosphatidyltransferase: pgsA (CPA52_05740).
* Phosphatidylglycerophosphate => Phosphatidylglycerol. Phosphatidylglycerophosphate + H2O <=> Phosphatidylglycerol + Orthophosphate (R02029, EC 3.1.3.27). Catalysed by phosphatidylglycerophosphatase A: CPA52_03450.

Other genes on the map:
* CPA52_02005: alpha/beta hydrolase [K01048; EC 3.1.1.5]

This pathway is Glycerophospholipid metabolism - Pseudoalteromonas marina.
KEGG pathway pmaa00564
Class: Metabolism > Lipid metabolism

Modules complete in this genome:
* Phosphatidylethanolamine (PE) biosynthesis, PA => PS => PE (M00093)
